# Sesquiterpenoid and triterpenoid biosynthesis - Streptomyces albus
KEGG pathway sals00909
Organism: Streptomyces albus (Prokaryotes > Bacteria > Actinomycetota > Streptomyces)
Derived from the reference map by orthology, which does not show that the pathway is active here.
Class: Metabolism > Metabolism of terpenoids and polyketides

[Reactions]
- Squalene <=> Diploptene (R07322, EC 5.4.99.17). Catalysed by squalene-hopene/tetraprenyl-beta-curcumene cyclase: SLNWT_6814.
- Squalene => Diplopterol. Squalene + H2O <=> Diplopterol (R07323, EC 4.2.1.129). Catalysed by squalene-hopene/tetraprenyl-beta-curcumene cyclase: SLNWT_6814.
- trans,trans-Farnesyl diphosphate => (1E,4S,5E,7R)-Germacra-1(10),5-dien-11-ol. trans,trans-Farnesyl diphosphate + H2O <=> (1E,4S,5E,7R)-Germacra-1(10),5-dien-11-ol + Diphosphate (R07647, EC 4.2.3.22). Catalysed by germacradienol/geosmin synthase: SLNWT_0774.
- (1E,4S,5E,7R)-Germacra-1(10),5-dien-11-ol => Geosmin. (1E,4S,5E,7R)-Germacra-1(10),5-dien-11-ol + H2O <=> Geosmin + Acetone (R09487, EC 4.1.99.16). Catalysed by germacradienol/geosmin synthase: SLNWT_0774.
- trans,trans-Farnesyl diphosphate => (-)-Germacrene D. trans,trans-Farnesyl diphosphate <=> (-)-Germacrene D + Diphosphate (R07648, EC 4.2.3.75). Catalysed by germacradienol/geosmin synthase: SLNWT_0774.
- trans,trans-Farnesyl diphosphate => (+)-epi-Isozizaene. trans,trans-Farnesyl diphosphate <=> (+)-epi-Isozizaene + Diphosphate (R07830, EC 4.2.3.37). Catalysed by epi-isozizaene synthase: SLNWT_2072.
- (+)-epi-Isozizaene => (5S)-Albaflavenol. (+)-epi-Isozizaene + 2 Reduced [2Fe-2S] ferredoxin + 2 H+ + Oxygen <=> (5S)-Albaflavenol + 2 Oxidized [2Fe-2S] ferredoxin + H2O (R08851, EC 1.14.15.39). Catalysed by epi-isozizaene 5-monooxygenase / beta-farnesene synthase: SLNWT_2071.
- (5S)-Albaflavenol => Albaflavenone. (5S)-Albaflavenol + 2 Reduced [2Fe-2S] ferredoxin + 2 H+ + Oxygen <=> Albaflavenone + 2 Oxidized [2Fe-2S] ferredoxin + 2 H2O (R08852, EC 1.14.15.39). Catalysed by epi-isozizaene 5-monooxygenase / beta-farnesene synthase: SLNWT_2071.
- (5S)-Albaflavenol => Albaflavenone. (5R)-Albaflavenol + 2 Reduced [2Fe-2S] ferredoxin + 2 H+ + Oxygen <=> Albaflavenone + 2 Oxidized [2Fe-2S] ferredoxin + 2 H2O (R08854, EC 1.14.15.39). Catalysed by epi-isozizaene 5-monooxygenase / beta-farnesene synthase: SLNWT_2071.
- (+)-epi-Isozizaene => (5S)-Albaflavenol. (+)-epi-Isozizaene + 2 Reduced [2Fe-2S] ferredoxin + 2 H+ + Oxygen <=> (5R)-Albaflavenol + 2 Oxidized [2Fe-2S] ferredoxin + H2O (R08853, EC 1.14.15.39). Catalysed by epi-isozizaene 5-monooxygenase / beta-farnesene synthase: SLNWT_2071.
- trans,trans-Farnesyl diphosphate => beta-Farnesene. trans,trans-Farnesyl diphosphate <=> beta-Farnesene + Diphosphate (R08695, EC 4.2.3.47). Catalysed by epi-isozizaene 5-monooxygenase / beta-farnesene synthase: SLNWT_2071.
